A KEGG organism pathway
Organism: Harpia harpyja (harpy eagle) (Eukaryotes > Animals > Birds > Accipitriformes)
Projected from a reference pathway through KEGG orthologs, so not all of it need apply to this organism.
Only part of this genome's gene assignments is listed here.

Reaction sequence 1
1. D-Mannose => D-Mannose 6-phosphate. ATP + D-Mannose <=> ADP + D-Mannose 6-phosphate (R01326, EC 2.7.1.1). Catalysed by hexokinase: HK3 (128134351), HK1 (128146776).
2. D-Mannose 6-phosphate <=> D-Mannose 1-phosphate (R01818, EC 5.4.2.8). Catalysed by phosphomannomutase: PMM2 (128135014), PMM1 (128143638).
3. D-Mannose 1-phosphate => GDP-mannose. GTP + D-Mannose 1-phosphate <=> Diphosphate + GDP-mannose (R00885, EC 2.7.7.13). Catalysed by mannose-1-phosphate guanylyltransferase: GMPPB (128136746), GMPPA (128144420).

Reaction sequence 2
1. GDP-mannose => GDP-4-dehydro-6-deoxy-D-mannose. GDP-mannose <=> GDP-4-dehydro-6-deoxy-D-mannose + H2O (R00888, EC 4.2.1.47). Catalysed by GDPmannose 4,6-dehydratase: GMDS (128138817).
2. GDP-4-dehydro-6-deoxy-D-mannose => GDP-L-fucose. GDP-L-fucose + NADP+ <=> GDP-4-dehydro-6-deoxy-D-mannose + NADPH + H+ (R05692, EC 1.1.1.271). Catalysed by GDP-L-fucose synthase: GFUS (128142436).

Further reactions
D-Fructose 6-phosphate <=> D-Mannose 6-phosphate. D-Mannose 6-phosphate <=> D-Fructose 6-phosphate (R00772, EC 5.3.1.8). Catalysed by mannose-6-phosphate isomerase: MPI (128151228).
D-Fructose => D-Fructose 6-phosphate. ATP + D-Fructose <=> ADP + D-Fructose 6-phosphate (R00760, EC 2.7.1.1). Catalysed by hexokinase: HK3, HK1.
D-Fructose 6-phosphate => D-Fructose 1,6-bisphosphate. ATP + D-Fructose 6-phosphate <=> ADP + D-Fructose 1,6-bisphosphate (R00756, EC 2.7.1.11). Catalysed by 6-phosphofructokinase 1: PFKL (128149361), PFKP (128150242), PFKM (128151732).
D-Fructose 1,6-bisphosphate <=> D-Glyceraldehyde 3-phosphate. D-Fructose 1,6-bisphosphate <=> Glycerone phosphate + D-Glyceraldehyde 3-phosphate (R01068, EC 4.1.2.13). Catalysed by fructose-bisphosphate aldolase, class I: 128136020, ALDOB (128136825), ALDOC (128148901).
D-Glyceraldehyde 3-phosphate <=> Glycerone phosphate (R01015, EC 5.3.1.1). Catalysed by triosephosphate isomerase (TIM): TPI1 (128145218).
beta-D-Fructose 2,6-bisphosphate => D-Fructose 6-phosphate. beta-D-Fructose 2,6-bisphosphate + H2O <=> D-Fructose 6-phosphate + Orthophosphate (R00763, EC 3.1.3.46). Catalysed by 6-phosphofructo-2-kinase / fructose-2,6-biphosphatase 3: PFKFB3 (128142612); fructose-2,6-bisphosphatase: TIGAR (128143268); 6-phosphofructo-2-kinase / fructose-2,6-biphosphatase 1: PFKFB1 (128137983); 6-phosphofructo-2-kinase / fructose-2,6-biphosphatase 2: PFKFB2 (128154672); 6-phosphofructo-2-kinase / fructose-2,6-biphosphatase 4: 128136807.
D-Fructose => D-Fructose 1-phosphate. ATP + D-Fructose <=> ADP + D-Fructose 1-phosphate (R00866, EC 2.7.1.3). Catalysed by ketohexokinase: KHK (128152173).
D-Fructose 1-phosphate <=> Glycerone phosphate + D-Glyceraldehyde (R02568, EC 4.1.2.13). Catalysed by fructose-bisphosphate aldolase, class I: 128136020, ALDOB, ALDOC.
D-Glyceraldehyde => D-Glyceraldehyde 3-phosphate. ATP + D-Glyceraldehyde <=> ADP + D-Glyceraldehyde 3-phosphate (R01059, EC 2.7.1.28). Catalysed by triose/dihydroxyacetone kinase / FAD-AMP lyase (cyclizing): TKFC (128153092).
beta-D-Fructose 2,6-bisphosphate => beta-D-Fructose 6-phosphate. beta-D-Fructose 2,6-bisphosphate + H2O <=> beta-D-Fructose 6-phosphate + Orthophosphate (R02731, EC 3.1.3.46). Catalysed by 6-phosphofructo-2-kinase / fructose-2,6-biphosphatase 3: PFKFB3; fructose-2,6-bisphosphatase: TIGAR.
D-Sorbitol <=> D-Fructose. D-Sorbitol + NAD+ <=> D-Fructose + NADH + H+ (R00875, EC 1.1.1.14). Catalysed by L-iditol 2-dehydrogenase: SORD (128151287).
L-Fucose 1-phosphate <=> GDP-L-fucose. GTP + L-Fucose 1-phosphate <=> Diphosphate + GDP-L-fucose (R01951, EC 2.7.7.30). Catalysed by fucose-1-phosphate guanylyltransferase: FPGT (128147747).
L-Fuconate => 2-Dehydro-3-deoxy-L-fuconate. L-Fuconate <=> 2-Dehydro-3-deoxy-L-fuconate + H2O (R03688, EC 4.2.1.68). Catalysed by L-fuconate dehydratase: ENOSF1 (128142261).

This pathway is Fructose and mannose metabolism - Harpia harpyja (harpy eagle).
KEGG pathway hhar00051
Class: Metabolism > Carbohydrate metabolism

Modules complete in this genome
GDP-L-Fuc biosynthesis, GDP-Man => GDP-L-Fuc (M01016)
GDP-Man biosynthesis, Man => GDP-Man (M01015)
GDP-Man biosynthesis, Fru-6P => GDP-Man (M01000)
